Organism: Medicago truncatula

Inferred computationally, by protein orthology, from the curated rice pathway; names of forms and residue numbers follow that pathway's proteins.

Steps:

Reaction 1: (-)-(4S)-limonene synthase (plastid)
Inputs: GPP
Outputs: (-)-limonene + PPi
Compartment: plastid stroma
Catalyst: LOC11406898, (4S)-limonene synthase activity (EC 4.2.3.16)
Where:
  GPP = geranyl diphosphate
  (-)-limonene = (4S)-limonene

Members (1): LOC11406898

These steps make up the pathway: Monoterpene biosynthesis
Plant Reactome R-MTR-1119274; GO: monoterpene biosynthetic process (GO:0043693)

Part of: Secondary metabolism